EMBL GEMs Paeniglutamicibacter gangotriensis Lz1y: Transport
Organism: Paeniglutamicibacter gangotriensis Lz1y
69 reactions and 63 genes.
The model file names no subsystems; reactions are grouped by the subsystem or pathway that their identifiers have in BiGG, VMH, KEGG or MetaCyc, so a group may be only a fragment of its pathway.

reaction | equation | compartment | EC | gene rule | PMID
2 Phosphoglycolate transport inout via proton symport | H+ [extracellular space] + 2-Phosphoglycolate [extracellular space] ⇌ 2-Phosphoglycolate [cytosol] + H+ [cytosol] | several | - | - | -
L arabinitol transport via passive diffusion | L Arabinitol [extracellular space] ⇌ L Arabinitol [cytosol] | several | - | - | -
ACYSBMNt | Acetyl-cystine-bimane [cytosol] ⇌ Acetyl-cystine-bimane [extracellular space] | several | - | - | -
L-arabinose transport via ABC system | ATP [cytosol] + H2O [cytosol] + L-Arabinose [extracellular space] → ADP [cytosol] + L-Arabinose [cytosol] + H+ [cytosol] + Phosphate [cytosol] | several | 3.6.3.17 | WP_007270208.1 and WP_007272539.1 and WP_007272540.1 | -
Beta Alanine transport in via proton symport | Beta-Alanine [extracellular space] + H+ [extracellular space] → Beta-Alanine [cytosol] + H+ [cytosol] | several | - | WP_007272963.1 | -
BMNt | Bimane [cytosol] ⇌ Bimane [extracellular space] | several | - | - | -
Cadmium transport out via ABC system | ATP [cytosol] + Cadmium [cytosol] + H2O [cytosol] → ADP [cytosol] + H+ [cytosol] + Phosphate [cytosol] + Cadmium [extracellular space] | several | 3.6.3.46 | WP_007270684.1 or WP_007273201.1 | -
Oligo-cellulose (6) transport via ABC system | ATP [cytosol] + H2O [cytosol] + Cellulose (n=6 repeating units) [extracellular space] → ADP [cytosol] + H+ [cytosol] + Phosphate [cytosol] + Cellulose (n=6 repeating units) [cytosol] | several | - | - | -
Choline transport via ABC system | ATP [cytosol] + H2O [cytosol] + Choline [extracellular space] → ADP [cytosol] + Choline [cytosol] + H+ [cytosol] + Phosphate [cytosol] | several | - | WP_007271475.1 and WP_007271476.1 and WP_007271477.1 and WP_007271478.1 | -
Choline sulfate transport in via ABC system | ATP [cytosol] + H2O [cytosol] + Choline sulfate [extracellular space] → ADP [cytosol] + H+ [cytosol] + Phosphate [cytosol] + Choline sulfate [cytosol] | several | - | - | -
Chloride transport via proton antiport (2:1) (periplasm) | H+ [cytosol] + 2 Chloride [extracellular space] ⇌ 2 Chloride [cytosol] + H+ [extracellular space] | several | - | - | -
Cobalt (Co+2) transport via diffusion (extracellular to cytoplasm) | Co2+ [cytosol] ⇌ Co2+ [extracellular space] | several | - | WP_007272901.1 | -
L-carnitine transport via ABC system | ATP [cytosol] + H2O [cytosol] + L-Carnitine [extracellular space] → ADP [cytosol] + L-Carnitine [cytosol] + H+ [cytosol] + Phosphate [cytosol] | several | - | WP_007271475.1 and WP_007271476.1 and WP_007271477.1 and WP_007271478.1 | -
D-alanine transport via proton symport | D-Alanine [extracellular space] + H+ [extracellular space] ⇌ D-Alanine [cytosol] + H+ [cytosol] | several | - | WP_007272309.1 | -
D-serine transport via proton symport | H+ [extracellular space] + D-Serine [extracellular space] ⇌ H+ [cytosol] + D-Serine [cytosol] | several | - | WP_007272309.1 | -
Ethanolamine transport inout via proton symport | Ethanolamine [extracellular space] + H+ [extracellular space] → Ethanolamine [cytosol] + H+ [cytosol] | several | - | WP_007271970.1 | -
Iron (II) transport via ABC system | ATP [cytosol] + H2O [cytosol] + Fe2+ [extracellular space] → ADP [cytosol] + Fe2+ [cytosol] + H+ [cytosol] + Phosphate [cytosol] | several | - | WP_007272818.1 | -
Folate transport via proton simport | H+ [extracellular space] + Folate [extracellular space] ⇌ H+ [cytosol] + Folate [cytosol] | several | - | - | -
D-fructose transport via PEP:Pyr PTS | Phosphoenolpyruvate [cytosol] + D-Fructose [extracellular space] → D-Fructose 1-phosphate [cytosol] + Pyruvate [cytosol] | several | - | WP_007269705.1 or (WP_007269705.1 and WP_043474341.1) | -
D-fructose transport in via proton symport (periplasm) | D-Fructose [periplasm] + H+ [periplasm] → D-Fructose [cytosol] + H+ [cytosol] | several | - | WP_007269765.1 | -
Fumarate reversible transport via symport | Fumarate [extracellular space] + H+ [extracellular space] ⇌ Fumarate [cytosol] + H+ [cytosol] | several | - | WP_007271838.1 | -
D-galacturonate transport via proton symport, reversible | D-Galacturonate [extracellular space] + H+ [extracellular space] ⇌ D-Galacturonate [cytosol] + H+ [cytosol] | several | - | WP_007269535.1 | -
D gluconate transport via proton symport | H+ [extracellular space] + D Gluconate [extracellular space] → H+ [cytosol] + D Gluconate [cytosol] | several | - | WP_043474663.1 | -
D-gluconate transport via proton symport, reversible | D-Gluconate [extracellular space] + H+ [extracellular space] ⇌ D-Gluconate [cytosol] + H+ [cytosol] | several | - | WP_043474663.1 | -
D-glucuronate transport via proton symport, reversible | D-Glucuronate [extracellular space] + H+ [extracellular space] ⇌ D-Glucuronate [cytosol] + H+ [cytosol] | several | - | WP_007269535.1 | -
L-glutamine transport via ABC system | ATP [cytosol] + H2O [cytosol] + L-Glutamine [extracellular space] → ADP [cytosol] + L-Glutamine [cytosol] + H+ [cytosol] + Phosphate [cytosol] | several | 3.6.3.21 | WP_007270749.1 and WP_007270750.1 and WP_007270751.1 | -
L-glutamate transport via ABC system | ATP [cytosol] + H2O [cytosol] + L-Glutamate [extracellular space] → ADP [cytosol] + L-Glutamate [cytosol] + H+ [cytosol] + Phosphate [cytosol] | several | 3.6.3.21 | WP_007270911.1 and WP_007270912.1 | -
L glutamate transport via proton symport  reversible | L-Glutamate [extracellular space] + H+ [extracellular space] ⇌ L-Glutamate [cytosol] + H+ [cytosol] | several | - | WP_007270535.1 | -
Glucan transport via ATP transporter | ATP [cytosol] + H2O [cytosol] + Beta-1,3/1,4-glucan (Barley, n=6, Glc beta1->3,4 Glc) [extracellular space] → ADP [cytosol] + H+ [cytosol] + Phosphate [cytosol] + Beta-1,3/1,4-glucan (Barley, n=6, Glc beta1->3,4 Glc) [cytosol] | several | - | - | -
Glucan transport via ATP transporter | ATP [cytosol] + H2O [cytosol] + Beta-1,3/1,4-glucan (Barley, n=4, Glc beta1->3,4 Glc) [extracellular space] → ADP [cytosol] + H+ [cytosol] + Phosphate [cytosol] + Beta-1,3/1,4-glucan (Barley, n=4, Glc beta1->3,4 Glc) [cytosol] | several | - | - | -
Na+/glutamate symport | L-Glutamate [extracellular space] + Sodium [extracellular space] → L-Glutamate [cytosol] + Sodium [cytosol] | several | - | WP_007270535.1 | -
Glycine betaine transport via ABC system | ATP [cytosol] + H2O [cytosol] + Glycine betaine [extracellular space] → ADP [cytosol] + Glycine betaine [cytosol] + H+ [cytosol] + Phosphate [cytosol] | several | - | (WP_007271321.1 and WP_007271322.1 and WP_007271323.1) or (WP_007271475.1 and WP_007271476.1 and WP_007271477.1 and WP_007271478.1) | -
Glycine betaine transport via proton symport, reversible | Glycine betaine [extracellular space] + H+ [extracellular space] ⇌ Glycine betaine [cytosol] + H+ [cytosol] | several | - | WP_007271288.1 or WP_007271957.1 or WP_007272905.1 | -
Glycerol transport via uniport (facilitated diffusion) | Glycerol [extracellular space] → Glycerol [cytosol] | several | - | WP_007272150.1 | -
Hexadecanoate transport via proton symport | H+ [periplasm] + Hexadecanoate (n-C16:0) [periplasm] → H+ [cytosol] + Hexadecanoate (n-C16:0) [cytosol] | several | - | WP_007269862.1 | -
Hexanesulfonate transport via ABC system | ATP [cytosol] + H2O [cytosol] + Hexanesulfonate [extracellular space] → ADP [cytosol] + H+ [cytosol] + Phosphate [cytosol] + Hexanesulfonate [cytosol] | several | - | - | -
Mercury transport | Hg2+ [extracellular space] ⇌ Hg2+ [cytosol] | several | - | WP_007270918.1 | -
Indoleacetaldehyde transport  extracellular | Indole 3 acetaldehyde [cytosol] ⇌ Indole 3 acetaldehyde [extracellular space] | several | - | - | -
Laminoribiose transport via ABC-transporter | ATP [cytosol] + H2O [cytosol] + Laminaribiose [extracellular space] → ADP [cytosol] + H+ [cytosol] + Phosphate [cytosol] + Laminaribiose [cytosol] | several | - | - | -
L malate reversible transport via proton symport | H+ [extracellular space] + L-Malate [extracellular space] ⇌ H+ [cytosol] + L-Malate [cytosol] | several | - | WP_007271838.1 | -
Malate transport via diffusion (periplasm to cytosol) | H+ [periplasm] + L-Malate [periplasm] ⇌ H+ [cytosol] + L-Malate [cytosol] | several | - | - | -
MALTHPabc | ATP [cytosol] + H2O [cytosol] + Maltoheptaose [extracellular space] → ADP [cytosol] + H+ [cytosol] + Maltoheptaose [cytosol] + Phosphate [cytosol] | several | - | - | -
L methionine S oxide transport via ABC system | ATP [cytosol] + H2O [cytosol] + L Methionine S oxide [extracellular space] → ADP [cytosol] + H+ [cytosol] + Phosphate [cytosol] + L Methionine S oxide [cytosol] | several | - | - | -
Magnesium transport in/out via permease (no H+) | Magnesium [extracellular space] → Magnesium [cytosol] | several | - | WP_007269955.1 or WP_007271072.1 or WP_007272901.1 | -
Manganese transport via ABC system | ATP [cytosol] + H2O [cytosol] + Mn2+ [extracellular space] → ADP [cytosol] + H+ [cytosol] + Mn2+ [cytosol] + Phosphate [cytosol] | several | 3.6.3.35 | WP_007270021.1 and WP_007270022.1 and WP_007271070.1 | -
Manganese transport in via proton symport | H+ [extracellular space] + Mn2+ [extracellular space] → H+ [cytosol] + Mn2+ [cytosol] | several | - | WP_007270760.1 | -
Sodium proton antiporter (H:NA is 2) | Sodium [cytosol] + 2 H+ [extracellular space] → 2 H+ [cytosol] + Sodium [extracellular space] | several | - | WP_007270551.1 | -
Nitrate transport in via nitrite antiport | Nitrite [cytosol] + Nitrate [extracellular space] → Nitrate [cytosol] + Nitrite [extracellular space] | several | - | - | -
Phosphate transport via ABC system | ATP [cytosol] + H2O [cytosol] + Phosphate [extracellular space] → ADP [cytosol] + H+ [cytosol] + 2 Phosphate [cytosol] | several | 3.6.3.27 | WP_007272973.1 | -
L-proline transport via ABC system | ATP [cytosol] + H2O [cytosol] + L-Proline [extracellular space] → ADP [cytosol] + H+ [cytosol] + Phosphate [cytosol] + L-Proline [cytosol] | several | - | (WP_007271321.1 and WP_007271322.1 and WP_007271323.1) or (WP_007271475.1 and WP_007271476.1 and WP_007271477.1 and WP_007271478.1) | -
L-serine transport via ABC system (periplasm) | ATP [cytosol] + H2O [cytosol] + L-Serine [periplasm] → ADP [cytosol] + H+ [cytosol] + Phosphate [cytosol] + L-Serine [cytosol] | several | - | WP_007270629.1 and WP_007270630.1 and WP_007270631.1 and WP_007270632.1 and WP_083874008.1 | -
SKMt2 | H+ [extracellular space] + Shikimate [extracellular space] ⇌ H+ [cytosol] + Shikimate [cytosol] | several | - | WP_007272406.1 | -
Sulfate transport in via proton symport | H+ [extracellular space] + Sulfate [extracellular space] → H+ [cytosol] + Sulfate [cytosol] | several | - | WP_007272369.1 | -
Spermidine transport via ABC system | ATP [cytosol] + H2O [cytosol] + Spermidine [extracellular space] → ADP [cytosol] + H+ [cytosol] + Phosphate [cytosol] + Spermidine [cytosol] | several | 3.6.3.31 | - | -
Thymine transport inout via proton symport | H+ [extracellular space] + Thymine [extracellular space] ⇌ H+ [cytosol] + Thymine [cytosol] | several | - | - | -
L threonine reversible transport via proton symport | H+ [extracellular space] + L-Threonine [extracellular space] ⇌ H+ [cytosol] + L-Threonine [cytosol] | several | - | WP_007271892.1 | -
Uracil transport in via proton symport | H+ [extracellular space] + Uracil [extracellular space] → H+ [cytosol] + Uracil [cytosol] | several | - | WP_007269247.1 | -
Urate permease | H+ [extracellular space] + Urate [extracellular space] ⇌ H+ [cytosol] + Urate [cytosol] | several | - | - | -
Xanthine transport in via proton symport | H+ [extracellular space] + Xanthine [extracellular space] → H+ [cytosol] + Xanthine [cytosol] | several | - | WP_007269402.1 | -
Calcium transport inout via proton antiporter | Calcium [cytosol] + H+ [extracellular space] ⇌ H+ [cytosol] + Calcium [extracellular space] | several | - | WP_007270446.1 | -
Citrate transport in via Ca complex | Calcium [extracellular space] + Citrate [extracellular space] + H+ [extracellular space] → Calcium [cytosol] + Citrate [cytosol] + H+ [cytosol] | several | - | WP_007272842.1 | -
Cadminum transport out via antiport | Cadmium [cytosol] + H+ [extracellular space] + Potassium [extracellular space] → H+ [cytosol] + Potassium [cytosol] + Cadmium [extracellular space] | several | - | WP_007271991.1 | -
NAKtr | Potassium [cytosol] + Sodium [extracellular space] → Sodium [cytosol] + Potassium [extracellular space] | several | - | WP_007270756.1 | -
Zinc transport out via antiport | Zinc [cytosol] + H+ [extracellular space] + Potassium [extracellular space] → H+ [cytosol] + Potassium [cytosol] + Zinc [extracellular space] | several | - | WP_007271991.1 | -
Zinc transport via ABC system | ATP [cytosol] + H2O [cytosol] + Zinc [extracellular space] → ADP [cytosol] + H+ [cytosol] + Phosphate [cytosol] + Zinc [cytosol] | several | 3.6.3.5 | WP_007270021.1 and WP_007270022.1 and WP_007271070.1 | -
Copper transport via ABC system | ATP [cytosol] + H2O [cytosol] + Cu2+ [extracellular space] → ADP [cytosol] + Cu2+ [cytosol] + H+ [cytosol] + Phosphate [cytosol] | several | 3.6.3.4 | WP_007269513.1 | -
Copper export via ATPase | ATP [cytosol] + Cu2+ [cytosol] + H2O [cytosol] → ADP [cytosol] + H+ [cytosol] + Phosphate [cytosol] + Cu2+ [extracellular space] | several | 3.6.3.4 | WP_007269513.1 or WP_007270918.1 or WP_007273209.1 | -
D-ribose transport via ABC system | ATP [cytosol] + H2O [cytosol] + D-Ribose [extracellular space] → ADP [cytosol] + H+ [cytosol] + Phosphate [cytosol] + D-Ribose [cytosol] | several | 3.6.3.17 | WP_007269701.1 and WP_007270087.1 and WP_007270088.1 and WP_007270089.1 | -
D ribose transport out via ABC system | ATP [cytosol] + H2O [cytosol] + D-Ribose [cytosol] → ADP [cytosol] + H+ [cytosol] + Phosphate [cytosol] + D-Ribose [extracellular space] | several | - | WP_007269701.1 and WP_007270087.1 and WP_007270088.1 and WP_007270089.1 | -